UMP biosynthesis via de novo pathway in Nitrosopumilus adriaticus

Class: Pyrimidine metabolism. Proteins placed by automatic annotation (unreviewed entries).

Sub-pathway: (S)-dihydroorotate from bicarbonate
Step 2 of 3: aspartate carbamoyltransferase (EC 2.1.3.2). Genes: pyrB (NADRNF5_0192, A0A0D5BZM1)
  carbamoyl phosphate + L-aspartate = N-carbamoyl-L-aspartate + phosphate + H(+) [RHEA:20013]

Sub-pathway: UMP from orotate
Step 1 of 2: orotate phosphoribosyltransferase (EC 2.4.2.10). Genes: pyrE (NADRNF5_1962, A0A0D5C5H0)
  orotidine 5'-phosphate + diphosphate = orotate + 5-phospho-alpha-D-ribose 1-diphosphate [RHEA:10380]
Step 2 of 2: orotidine-5'-phosphate decarboxylase (EC 4.1.1.23). Genes: NADRNF5_0461 (A0A0D5C167)
  orotidine 5'-phosphate + H(+) = UMP + CO2 [RHEA:11596]

Not placed at a step:
Member. Genes: pyrD (NADRNF5_0490, A0A0D5C0D7)
  (S)-dihydroorotate + A = orotate + AH2 [RHEA:18073]
